Pathway: Ubiquinone and other terpenoid-quinone biosynthesis - Xanthomonas phaseoli
KEGG pathway xph00130
Organism: Xanthomonas phaseoli (Prokaryotes > Bacteria > other Gammaproteobacteria > Xanthomonas)
The steps and any description are KEGG's general ones. This genome's genes are matched to them by orthology.
Class: Metabolism > Metabolism of cofactors and vitamins

Ubiquinone (UQ), also called coenzyme Q, and plastoquinone (PQ) are electron carriers in oxidative phosphorylation and photosynthesis, respectively. The quinoid nucleus of ubiquinone is derived from the shikimate pathway; 4-hydroxybenzoate is directly formed from chorismate in bacteria, while it can be formed from either chorismate or tyrosine in yeast. The following biosynthesis of terpenoid moiety involves reactions of prenylation, decarboxylation, and three hydroxylations alternating with three methylations. The order of these reactions are somewhat different between bacteria and yeast. Phylloquinone (vitamin K1), menaquinone (vitamin K2), and tocopherol (vitamin E) are fat-soluble vitamins. Phylloquinone is a compound present in all photosynthetic plants serving as a cofactor for photosystem I-mediated electron transport. Menaquinone is an obligatory component of the electron-transfer pathway in bacteria.

Ubiquinone biosynthesis, prokaryotes, chorismate (+ polyprenyl-PP) => ubiquinol (module M00117, partly present):
(1) Chorismate <=> 4-Hydroxybenzoate. 4-Hydroxybenzoate + Pyruvate <=> Chorismate (R01302, EC 4.1.3.40). Catalysed by chorismate lyase / 3-hydroxybenzoate synthase: XppCFBP6546P_13945 (XppCFBP6546_13945).
(2) 4-Hydroxybenzoate + all-trans-Polyprenyl diphosphate => 4-Hydroxy-3-polyprenylbenzoate. all-trans-Polyprenyl diphosphate + 4-Hydroxybenzoate <=> 4-Hydroxy-3-polyprenylbenzoate + Diphosphate (R05000, EC 2.5.1.39). Catalysed by 4-hydroxybenzoate polyprenyltransferase: ubiA (XppCFBP6546_09865).
(3) 4-Hydroxy-3-polyprenylbenzoate => 2-Polyprenylphenol. Reaction R04985. No gene is listed for this step.
(4) 2-Polyprenylphenol => 2-Polyprenyl-6-hydroxyphenol. Reaction R08768. No gene is listed for this step.
(5) 2-Polyprenyl-6-hydroxyphenol => 2-Polyprenyl-6-methoxyphenol. 2-Polyprenyl-6-hydroxyphenol + S-Adenosyl-L-methionine <=> 2-Polyprenyl-6-methoxyphenol + S-Adenosyl-L-homocysteine (R08769, EC 2.1.1.222). Catalysed by 2-polyprenyl-6-hydroxyphenyl methylase / 3-demethylubiquinone-9 3-methyltransferase: ubiG (XppCFBP6546_01130).
(6) 2-Polyprenyl-6-methoxyphenol => 2-Methoxy-6-all-trans-polyprenyl-1,4-benzoquinol. 2-Polyprenyl-6-methoxyphenol + Oxygen <=> 2-Methoxy-6-all-trans-polyprenyl-1,4-benzoquinol + H2O (R12658, EC 1.14.13.-). Catalysed by 2-octaprenyl-6-methoxyphenol hydroxylase: ubiH (XppCFBP6546_07150).
(7) 2-Methoxy-6-all-trans-polyprenyl-1,4-benzoquinol => 5-Methoxy-2-methyl-3-(all-trans-polyprenyl)benzene-1,4-diol. S-Adenosyl-L-methionine + 2-Methoxy-6-all-trans-polyprenyl-1,4-benzoquinol <=> S-Adenosyl-L-homocysteine + 5-Methoxy-2-methyl-3-(all-trans-polyprenyl)benzene-1,4-diol (R09737, EC 2.1.1.201). Catalysed by demethylmenaquinone methyltransferase / 2-methoxy-6-polyprenyl-1,4-benzoquinol methylase: ubiE (XppCFBP6546_08410).
(8) 5-Methoxy-2-methyl-3-(all-trans-polyprenyl)benzene-1,4-diol => 3-Demethylubiquinol. 5-Methoxy-2-methyl-3-(all-trans-polyprenyl)benzene-1,4-diol + Reduced acceptor + Oxygen <=> 3-Demethylubiquinol + Acceptor + H2O (R12067, EC 1.14.99.60). Catalysed by 3-demethoxyubiquinol 3-hydroxylase: XppCFBP6546P_07145 (XppCFBP6546_07145); 3-demethoxyubiquinol 3-hydroxylase: coq7 (XppCFBP6546_09325).
(9) 3-Demethylubiquinol => Ubiquinol. S-Adenosyl-L-methionine + 3-Demethylubiquinol <=> S-Adenosyl-L-homocysteine + Ubiquinol (R12657, EC 2.1.1.64). Catalysed by 2-polyprenyl-6-hydroxyphenyl methylase / 3-demethylubiquinone-9 3-methyltransferase: ubiG.

Further reactions:
  1,4-Dihydroxy-2-naphthoyl-CoA => 1,4-Dihydroxy-2-naphthoate. 1,4-Dihydroxy-2-naphthoyl-CoA + H2O <=> 1,4-Dihydroxy-2-naphthoate + CoA (R07262, EC 3.1.2.28). Catalysed by 1,4-dihydroxy-2-naphthoyl-CoA hydrolase: XppCFBP6546P_10955 (XppCFBP6546_10955).
  Demethylmenaquinol => Menaquinol. Demethylmenaquinol + S-Adenosyl-L-methionine <=> Menaquinol + S-Adenosyl-L-homocysteine (R09736, EC 2.1.1.163). Catalysed by demethylmenaquinone methyltransferase / 2-methoxy-6-polyprenyl-1,4-benzoquinol methylase: ubiE.
  Phylloquinone => Phylloquinol. Phylloquinone + NADH + H+ <=> Phylloquinol + NAD+ (R03816, EC 1.6.5.2). Catalysed by NAD(P)H dehydrogenase (quinone): XppCFBP6546P_11480 (XppCFBP6546_11480); NAD(P)H dehydrogenase (quinone): wrbA (XppCFBP6546_06835), XppCFBP6546P_15765 (XppCFBP6546_15765); NAD(P)H dehydrogenase (quinone): XppCFBP6546P_10165 (XppCFBP6546_10165).
  Links 2-Polyprenyl-3-methyl-6-methoxy-1,4-benzoquinone and 2-Polyprenyl-3-methyl-5-hydroxy-6-methoxy-1,4-benzoquinone. 2-Polyprenyl-3-methyl-6-methoxy-1,4-benzoquinone + Reduced acceptor + Oxygen <=> 2-Polyprenyl-3-methyl-5-hydroxy-6-methoxy-1,4-benzoquinone + Acceptor + H2O (R08775, EC 1.14.13.-). Catalysed by 3-demethoxyubiquinol 3-hydroxylase: XppCFBP6546P_07145; 3-demethoxyubiquinol 3-hydroxylase: coq7.
  Menaquinone => Menaquinol. Menaquinone + H+ + NADH <=> Menaquinol + NAD+ (R02964, EC 1.6.5.2). Catalysed by NAD(P)H dehydrogenase (quinone): XppCFBP6546P_11480; NAD(P)H dehydrogenase (quinone): wrbA, XppCFBP6546P_15765; NAD(P)H dehydrogenase (quinone): XppCFBP6546P_10165.
  3-(4-Hydroxyphenyl)pyruvate => Homogentisate. 3-(4-Hydroxyphenyl)pyruvate + Oxygen <=> Homogentisate + CO2 (R02521, EC 1.13.11.27). Catalysed by 4-hydroxyphenylpyruvate dioxygenase: hppD (XppCFBP6546_09500).
  2-Polyprenyl-6-methoxyphenol + Oxygen <=> 2-Polyprenyl-6-methoxy-1,4-benzoquinone + H2O (R08773, EC 1.14.13.-). Catalysed by 2-octaprenyl-6-methoxyphenol hydroxylase: ubiH.
  2-Polyprenyl-6-methoxy-1,4-benzoquinone + S-Adenosyl-L-methionine <=> 2-Polyprenyl-3-methyl-6-methoxy-1,4-benzoquinone + S-Adenosyl-L-homocysteine (R08774). Catalysed by demethylmenaquinone methyltransferase / 2-methoxy-6-polyprenyl-1,4-benzoquinol methylase: ubiE.

Compounds on the reference map, across all species:
L-Tyrosine; 4-Hydroxybenzoate; p-Coumaroyl-CoA; Chorismate; Geranyl diphosphate; Geranylgeranyl diphosphate; Ubiquinol; trans-Cinnamate; Homogentisate; 4-Coumarate; Menaquinone; Isochorismate; 3-(4-Hydroxyphenyl)pyruvate; Phylloquinone; alpha-Tocopherol; gamma-Tocopherol; 2-Succinylbenzoate; 4-Hydroxybenzoyl-CoA; 2-Succinylbenzoyl-CoA; Phylloquinol; 1,4-Dihydroxy-2-naphthoate; (R)-3-(4-Hydroxyphenyl)lactate; 4-(beta-D-Glucosyloxy)benzoate; all-trans-Nonaprenyl diphosphate; Phytyl diphosphate; 2-Polyprenylphenol; (1R,6R)-6-Hydroxy-2-succinylcyclohexa-2,4-diene-1-carboxylate; Menaquinol; all-trans-Polyprenyl diphosphate; 4-Hydroxy-3-polyprenylbenzoate; Vitamin K1 epoxide; Spirodilactone; Geranylhydroquinone; 2-Phytyl-1,4-naphthoquinone; delta-Tocopherol; beta-Tocopherol; alpha-Tocotrienol; beta-Tocotrienol; gamma-Tocotrienol; delta-Tocotrienol; 1,4-Dihydroxy-2-naphthoyl-CoA; 2-Methyl-6-phytylquinol; 2,3-Dimethyl-5-phytylquinol; 2-Succinyl-5-enolpyruvyl-6-hydroxy-3-cyclohexene-1-carboxylate; Plastoquinol-9; Futalosine; Dehypoxanthine futalosine; Cyclic dehypoxanthine futalosine; 1,4-Dihydroxy-6-naphthoate; Shikonin; 2-Polyprenyl-6-hydroxyphenol; 2-Polyprenyl-6-methoxyphenol; 3,4-Dihydroxy-5-polyprenylbenzoate; 3-Methoxy-4-hydroxy-5-polyprenylbenzoate; 2-Methyl-6-solanyl-1,4-benzoquinol; Geranyl-hydroxybenzoate; 3''-Hydroxy-geranylhydroquinone; Deoxyshikonin; Dihydroechinofuran; Dihydroshikonofuran; Demethylmenaquinol; 2-Methoxy-6-all-trans-polyprenyl-1,4-benzoquinol; 5-Methoxy-2-methyl-3-(all-trans-polyprenyl)benzene-1,4-diol; 2,3-Epoxymenaquinone; 6-Geranylgeranyl-2-methylbenzene-1,4-diol; 6-Geranylgeranyl-2,3-dimethylbenzene-1,4-diol; 3-[(1-Carboxyvinyl)oxy]benzoate; 6-Amino-6-deoxyfutalosine; Demethylphylloquinol; 3-Demethylubiquinol; 2-Carboxy-1,4-naphthoquinone

Related pathways:
  Oxidative phosphorylation; Phenylalanine, tyrosine and tryptophan biosynthesis; Terpenoid backbone biosynthesis
